Pathway: Glyoxylate and dicarboxylate metabolism - Chionomys nivalis (European snow vole)
KEGG pathway cnl00630
Organism: Chionomys nivalis (European snow vole) (Eukaryotes > Animals > Mammals > Rodents)
Derived from the reference map by orthology, which does not show that the pathway is active here.
Only part of this genome's gene assignments is listed here.
Class: Metabolism > Carbohydrate metabolism

## Photorespiration (module M00532, partly present)
(1) D-Ribulose 1,5-bisphosphate => 2-Phosphoglycolate + 3-Phospho-D-glycerate. Reaction R03140.
(2) 2-Phosphoglycolate => Glycolate. 2-Phosphoglycolate + H2O <=> Glycolate + Orthophosphate (R01334, EC 3.1.3.18). Catalysed by phosphoglycolate phosphatase: Pgp (130877382).
(3) Glycolate + Oxygen <=> Glyoxylate + Hydrogen peroxide (R00475, EC 1.1.3.15). Catalysed by (S)-2-hydroxy-acid oxidase: Hao1 (130881982).
(4) Hydrogen peroxide => Oxygen. 2 Hydrogen peroxide <=> Oxygen + 2 H2O (R00009, EC 1.11.1.6). Catalysed by catalase: Cat (130881267).
(5) From the product of step 3: Glyoxylate + L-Glutamate => 2-Oxoglutarate + Glycine. Glycine + 2-Oxoglutarate <=> Glyoxylate + L-Glutamate (R00372, EC 2.6.1.44). Catalysed by alanine-glyoxylate transaminase / (R)-3-amino-2-methylpropionate-pyruvate transaminase: Agxt2 (130887470); alanine-glyoxylate transaminase / serine-glyoxylate transaminase / serine-pyruvate transaminase: Agxt (130870230).
* Alternative to step 5: Glyoxylate => Glycine. L-Alanine + Glyoxylate <=> Pyruvate + Glycine (R00369, EC 2.6.1.44). Catalysed by alanine-glyoxylate transaminase / (R)-3-amino-2-methylpropionate-pyruvate transaminase: Agxt2; alanine-glyoxylate transaminase / serine-glyoxylate transaminase / serine-pyruvate transaminase: Agxt.
(6) Glycine => L-Serine. 5,10-Methylenetetrahydrofolate + Glycine + H2O <=> Tetrahydrofolate + L-Serine (R00945, EC 2.1.2.1). Catalysed by glycine hydroxymethyltransferase: Shmt2 (130866363), Shmt1 (130876940).
(7) L-Serine + Glyoxylate <=> Hydroxypyruvate + Glycine (R00588, EC 2.6.1.45). Catalysed by alanine-glyoxylate transaminase / serine-glyoxylate transaminase / serine-pyruvate transaminase: Agxt.
(8) Hydroxypyruvate => D-Glycerate. D-Glycerate + NAD+ <=> Hydroxypyruvate + NADH + H+ (R01388, EC 1.1.1.81). Catalysed by glyoxylate/hydroxypyruvate reductase: Grhpr (130887969). Alternatively: D-Glycerate + NADP+ <=> Hydroxypyruvate + NADPH + H+ (R01392, EC 1.1.1.79, 1.1.1.81). Catalysed by glyoxylate/hydroxypyruvate reductase: Grhpr.
(9) D-Glycerate => 3-Phospho-D-glycerate. Reaction R01514.
(10) From the product of step 7: Glycine => Ammonia. Glycine + Tetrahydrofolate + NAD+ <=> 5,10-Methylenetetrahydrofolate + Ammonia + CO2 + NADH + H+ (R01221, EC 1.4.1.27). Catalysed by dihydrolipoyl dehydrogenase: Dld (130882417); glycine cleavage system T protein (aminomethyltransferase): Amt (130872567); glycine cleavage system H protein: 130884722.

## Glyoxylate cycle (module M00012, partly present)
(1) Acetyl-CoA + Oxaloacetate <=> Citrate. Citrate + CoA <=> Acetyl-CoA + H2O + Oxaloacetate (R00351, EC 2.3.3.1). Catalysed by citrate synthase: Cs (130866560).
(2) Citrate <=> cis-Aconitate. Citrate <=> cis-Aconitate + H2O (R01325, EC 4.2.1.3). Catalysed by aconitate hydratase: Aco1 (130887935), Aco2 (130888506).
(3) cis-Aconitate <=> Isocitrate. Isocitrate <=> cis-Aconitate + H2O (R01900, EC 4.2.1.3). Catalysed by aconitate hydratase: Aco1, Aco2.
(4) Isocitrate => Glyoxylate. Reaction R00479.
(5) Acetyl-CoA + Glyoxylate => (S)-Malate. Reaction R00472 or R00473 then R10612.
(6) (S)-Malate <=> Oxaloacetate. (S)-Malate + NAD+ <=> Oxaloacetate + NADH + H+ (R00342, EC 1.1.1.37). Catalysed by malate dehydrogenase: Mdh1 (130875997); malate dehydrogenase: Mdh2 (130872267).

## Propanoyl-CoA metabolism, propanoyl-CoA => succinyl-CoA (module M00741, partly present)
(1) Propanoyl-CoA => (S)-Methylmalonyl-CoA. ATP + Propanoyl-CoA + HCO3- <=> ADP + Orthophosphate + (S)-Methylmalonyl-CoA (R01859, EC 6.4.1.3). Catalysed by propionyl-CoA carboxylase alpha subunit: Pcca (130884762); propionyl-CoA carboxylase beta subunit: Pccb (130872842).
(2) (S)-Methylmalonyl-CoA => (R)-Methylmalonyl-CoA. Reaction R02765.
(3) (R)-Methylmalonyl-CoA <=> Succinyl-CoA (R00833, EC 5.4.99.2). Catalysed by methylmalonyl-CoA mutase: Mmut (130862324).

## Further reactions
* Glycolate <=> Glyoxylate. Glycolate + NADP+ <=> Glyoxylate + NADPH + H+ (R00465, EC 1.1.1.79). Catalysed by glyoxylate/hydroxypyruvate reductase: Grhpr.
* L-Glutamate => L-Glutamine. ATP + L-Glutamate + Ammonia <=> ADP + Orthophosphate + L-Glutamine (R00253, EC 6.3.1.2). Catalysed by glutamine synthetase: Glul (130874413).
* Hydroxypyruvate <=> 2-Hydroxy-3-oxopropanoate (R01394, EC 5.3.1.22). Catalysed by hydroxypyruvate isomerase: Hyi (130883324).
* D-Glycerate => 2-Phospho-D-glycerate. D-Glycerate + ATP <=> 2-Phospho-D-glycerate + ADP (R08572, EC 2.7.1.165). Catalysed by glycerate 2-kinase: Glyctk (130873253).
* Acetate => Acetyl-CoA. ATP + Acetate + CoA <=> AMP + Diphosphate + Acetyl-CoA (R00235, EC 6.2.1.1). Catalysed by acetyl-CoA synthetase: Acss2 (130881104), Acss1 (130881647).
* 4-Hydroxy-2-oxoglutarate <=> Pyruvate + Glyoxylate (R00470, EC 4.1.3.16). Catalysed by 4-hydroxy-2-oxoglutarate aldolase: Hoga1 (130880382).
